One subsystem of Gut microbiome atlas model msp_0057, a genome-scale metabolic model of Roseburia sp. CAG:45 & sp. 2789STDY5608886 (metagenomic species pangenome msp_0057): 9 reactions.
The model file names no subsystems; reactions are grouped by the subsystem or pathway that their identifiers have in BiGG, VMH, KEGG or MetaCyc, so a group may be only a fragment of its pathway.

1. Hydrogen:(acceptor) oxidoreductase, EC 1.12.98.1
   Coenzyme F420 + H2 → Reduced coenzyme F420  (cytosol)

2. carbon-monoxide,water:ferredoxin oxidoreductase, EC 1.2.7.4
   H2O + CO + Oxidizedferredoxin ⇌ CO2 + 3 H+ + Reducedferredoxin  (cytosol)

3. rxn07849, EC 1.2.99.5
   H2O + Formylmethanofuran ⇌ Formate + Methanofuran  (cytosol)

4. Formate:NADP+ oxidoreductase, EC 1.2.1.43
   NADP + Formate → NADPH + CO2  (cytosol)

5. rxn11858, EC 4.1.3.-
   H2O + Acetyl-CoA + 2-Oxoadipate → CoA + H+ + (R)-(homo)2citrate  (cytosol)

6. rxn11859, EC 4.1.3.-
   H2O + Acetyl-CoA + 2-Oxopimelate → CoA + H+ + (R)-(homo)3citrate  (cytosol)

7. ATP:D-fructose-6-phosphate 1-phosphotransferase, EC 2.7.1.11
   ATP + D-fructose-6-phosphate → ADP + D-fructose-1,6-bisphosphate  (cytosol)

8. D-Fructose-1,6-bisphosphate 1-phosphohydrolase, EC 3.1.3.11
   H2O + D-fructose-1,6-bisphosphate → Phosphate + H+ + D-fructose-6-phosphate  (cytosol)

9. D-Fructose-1,6-bisphosphate D-glyceraldehyde-3-phosphate-lyase, EC 4.1.2.13
   D-fructose-1,6-bisphosphate ⇌ Glycerone-phosphate + Glyceraldehyde3-phosphate  (cytosol)

Subsystem: Methane metabolism